XMP biosynthesis via de novo pathway in Sulfuriroseicoccus oceanibius

Class: Purine metabolism. Proteins placed by automatic annotation (unreviewed entries).

Sub-pathway: XMP from IMP
Step 1 of 1: IMP dehydrogenase (EC 1.1.1.205). Genes: guaB (G3M56_005810, A0A6B3L9Y7)
  IMP + NAD(+) + H2O = XMP + NADH + H(+) [RHEA:11708]
